# Streptomycin biosynthesis - Streptomonospora nanhaiensis
KEGG pathway snah00521
Organism: Streptomonospora nanhaiensis (Prokaryotes > Bacteria > Actinomycetota > Streptomonospora)
Derived from the reference map by orthology, which does not show that the pathway is active here.
Class: Metabolism > Biosynthesis of other secondary metabolites

Streptomycin is an aminocyclitol-aminoglycoside antibiotic produced by Streptomyces griseus. Streptomycin consists of aminocyclitol (streptidine), 6-deoxyhexose (streptose), and N-methyl-L-glucosamine moieties, which are formed by independent biosynthetic pathways. All of the moieties are derived from D-glucose. The streptidine moiety is synthesized via myo-inositol, which is then oxidized at C-1 and transaminated to give scyllo-inosamine. After phosphorylation, the compound is transamidinated by arginine. The same procedure is repeated at the C-3 position. The streptose moiety is made from D-glucose via a dTDP-glucose pathway. The exact biosynthetic route for the N-methyl-L-glucosamine moiety is unknown, though the biosynthetic gene cluster have been proposed.

dTDP-L-Rha biosynthesis, Glc-1P => dTDP-L-Rha (module M00793, partly present)
(1) D-Glucose 1-phosphate => dTDP-glucose. dTTP + D-Glucose 1-phosphate <=> Diphosphate + dTDP-glucose (R02328, EC 2.7.7.24). Catalysed by glucose-1-phosphate thymidylyltransferase: rfbA (OUQ99_30605).
(2) dTDP-glucose => dTDP-4-oxo-6-deoxy-D-glucose. dTDP-glucose <=> dTDP-4-oxo-6-deoxy-D-glucose + H2O (R06513, EC 4.2.1.46). Catalysed by dTDP-glucose 4,6-dehydratase: rfbB (OUQ99_30600).
(3) dTDP-4-oxo-6-deoxy-D-glucose => dTDP-4-dehydro-beta-L-rhamnose. Reaction R06514. No gene is listed for this step.
(4) dTDP-4-dehydro-beta-L-rhamnose => dTDP-L-rhamnose. Reaction R02777. No gene is listed for this step.

Further reactions
- D-Glucose 6-phosphate <=> 1D-myo-Inositol 3-phosphate (R07324, EC 5.5.1.4). Catalysed by myo-inositol-1-phosphate synthase: OUQ99_13475, OUQ99_31255.
- 1D-myo-Inositol 3-phosphate => myo-Inositol. 1D-myo-Inositol 3-phosphate + H2O <=> myo-Inositol + Orthophosphate (R01187, EC 3.1.3.25). Catalysed by myo-inositol-1(or 4)-monophosphatase: OUQ99_09895.
- D-Glucose => D-Glucose 6-phosphate. ATP + D-Glucose <=> ADP + D-Glucose 6-phosphate (R00299, EC 2.7.1.2). Catalysed by glucokinase: OUQ99_08555, OUQ99_27440.
